Pathway: Ubiquinone and other terpenoid-quinone biosynthesis - Oenococcus oeni
KEGG pathway ooe00130
Organism: Oenococcus oeni (Prokaryotes > Bacteria > Bacilli > Oenococcus)
Projected from a reference pathway through KEGG orthologs, so not all of it need apply to this organism.
Class: Metabolism > Metabolism of cofactors and vitamins

[Reactions]
* 2-Succinylbenzoate => 2-Succinylbenzoyl-CoA. ATP + 2-Succinylbenzoate + CoA <=> AMP + Diphosphate + 2-Succinylbenzoyl-CoA (R04030, EC 6.2.1.26). Catalysed by o-succinylbenzoate---CoA ligase: OEOE_0280.
* 2-Succinylbenzoyl-CoA <=> 1,4-Dihydroxy-2-naphthoyl-CoA. 2-Succinylbenzoyl-CoA <=> 1,4-Dihydroxy-2-naphthoyl-CoA + H2O (R07263, EC 4.1.3.36). Catalysed by naphthoate synthase: OEOE_0279.
* 1,4-Dihydroxy-2-naphthoyl-CoA => 1,4-Dihydroxy-2-naphthoate. 1,4-Dihydroxy-2-naphthoyl-CoA + H2O <=> 1,4-Dihydroxy-2-naphthoate + CoA (R07262, EC 3.1.2.28). Catalysed by 1,4-dihydroxy-2-naphthoyl-CoA hydrolase: OEOE_1857, OEOE_0278.
* 1,4-Dihydroxy-2-naphthoate + all-trans-Polyprenyl diphosphate => Demethylmenaquinol. all-trans-Polyprenyl diphosphate + 1,4-Dihydroxy-2-naphthoate <=> Demethylmenaquinol + Diphosphate + CO2 (R10757, EC 2.5.1.74). Catalysed by 1,4-dihydroxy-2-naphthoate polyprenyltransferase: OEOE_1834.
* Phylloquinone => Phylloquinol. Phylloquinone + NADH + H+ <=> Phylloquinol + NAD+ (R03816, EC 1.6.5.2). Catalysed by NAD(P)H dehydrogenase (quinone): OEOE_1767, OEOE_0727.
* Menaquinone => Menaquinol. Menaquinone + H+ + NADH <=> Menaquinol + NAD+ (R02964, EC 1.6.5.2). Catalysed by NAD(P)H dehydrogenase (quinone): OEOE_1767, OEOE_0727.
